Organism: Capsicum annuum
Source: MapMan bin assignment (PLAZA 5.0)

Heavy chain (3):
CAN.G1268.14, CAN.G156.5, CAN.G737.3

Light chain (4):
CAN.G772.4, CAN.G289.37, CAN.G248.18, CAN.G1627.10

MapMan bin: Vesicle trafficking > post-Golgi trafficking > clathrin coated vesicle (CCV) machinery > clathrin triskelion structure
Identifier: 22.3.1.1
Parent bin: Vesicle trafficking > post-Golgi trafficking > clathrin coated vesicle (CCV) machinery
Child terms with annotated genes: Vesicle trafficking > post-Golgi trafficking > clathrin coated vesicle (CCV) machinery > clathrin triskelion structure > heavy chain (3); Vesicle trafficking > post-Golgi trafficking > clathrin coated vesicle (CCV) machinery > clathrin triskelion structure > light chain (4)
